MapMan bin: Cytoskeleton organisation > microfilament network > actin-membrane compartment interaction > NET-type actin-membrane nexus protein families
Species: Beta vulgaris
Database: MapMan bin assignment (PLAZA 5.0)
Identifier: 20.2.5.1
Parent bin: Cytoskeleton organisation > microfilament network > actin-membrane compartment interaction
Child terms with annotated genes: Cytoskeleton organisation > microfilament network > actin-membrane compartment interaction > NET-type actin-membrane nexus protein families > actin-binding protein (NET1) (2); Cytoskeleton organisation > microfilament network > actin-membrane compartment interaction > NET-type actin-membrane nexus protein families > actin-binding protein (NET2) (2); Cytoskeleton organisation > microfilament network > actin-membrane compartment interaction > NET-type actin-membrane nexus protein families > actin-binding protein (NET3) (1); Cytoskeleton organisation > microfilament network > actin-membrane compartment interaction > NET-type actin-membrane nexus protein families > actin-binding protein (NET4) (2)

Cytoskeleton organisation > microfilament network > actin-membrane compartment interaction > NET-type actin-membrane nexus protein families > actin-binding protein (NET1) (2):
EL10Ac5g10519, EL10Ac3g06467

Cytoskeleton organisation > microfilament network > actin-membrane compartment interaction > NET-type actin-membrane nexus protein families > actin-binding protein (NET2) (2):
EL10Ac1g00994, EL10Ac6g15203

Cytoskeleton organisation > microfilament network > actin-membrane compartment interaction > NET-type actin-membrane nexus protein families > actin-binding protein (NET3) (1):
EL10Ac7g17385

Cytoskeleton organisation > microfilament network > actin-membrane compartment interaction > NET-type actin-membrane nexus protein families > actin-binding protein (NET4) (2):
EL10Ac2g02670, EL10Ac7g15848
